Pathway: Biotin metabolism - Candidatus Mycobacterium methanotrophicum
KEGG pathway mmeh00780
Organism: Candidatus Mycobacterium methanotrophicum (Prokaryotes > Bacteria > Actinomycetota > Mycobacterium)
The steps and any description are KEGG's general ones. This genome's genes are matched to them by orthology.
Only part of this genome's gene assignments is listed here.
Class: Metabolism > Metabolism of cofactors and vitamins

[Biotin biosynthesis, pimeloyl-ACP/CoA => biotin (module M00123, complete in this genome)]
Step 1: Pimeloyl-[acyl-carrier protein] => 8-Amino-7-oxononanoate. Pimeloyl-[acyl-carrier protein] + L-Alanine <=> 8-Amino-7-oxononanoate + Acyl-carrier protein + CO2 (R10124, EC 2.3.1.47). Catalysed by 8-amino-7-oxononanoate synthase: M5I08_15945.
Step 2: New starting compound: Pimeloyl-CoA => 8-Amino-7-oxononanoate. Pimeloyl-CoA + L-Alanine <=> 8-Amino-7-oxononanoate + CoA + CO2 (R03210, EC 2.3.1.47). Catalysed by 8-amino-7-oxononanoate synthase: M5I08_15945.
Step 3: 8-Amino-7-oxononanoate => 7,8-Diaminononanoate. S-Adenosyl-L-methionine + 8-Amino-7-oxononanoate <=> S-Adenosyl-4-methylthio-2-oxobutanoate + 7,8-Diaminononanoate (R03231, EC 2.6.1.62). Catalysed by adenosylmethionine---8-amino-7-oxononanoate aminotransferase: M5I08_15950.
Step 4: 7,8-Diaminononanoate => Dethiobiotin. ATP + 7,8-Diaminononanoate + CO2 <=> ADP + Orthophosphate + Dethiobiotin (R03182, EC 6.3.3.3). Catalysed by dethiobiotin synthetase: bioD (M5I08_15940).
Step 5: Dethiobiotin => Biotin. Dethiobiotin + Sulfur donor + 2 S-Adenosyl-L-methionine + 2 e- + 2 H+ <=> Biotin + 2 L-Methionine + 2 5'-Deoxyadenosine (R01078, EC 2.8.1.6). Catalysed by biotin synthase: bioB (M5I08_15925).

[Further reactions]
* 8-Amino-7-(carboxyamino)nonanoate => Dethiobiotin. 8-Amino-7-(carboxyamino)nonanoate + ATP <=> Dethiobiotin + ADP + Orthophosphate (R12934, EC 6.3.3.3). Catalysed by dethiobiotin synthetase: bioD.

[Modules complete in this genome]
* Biotin biosynthesis, pimeloyl-ACP/CoA => biotin (M00123)
